L-methionine biosynthesis via de novo pathway in Tychaedon coryphoeus

Class: Amino-acid biosynthesis. Proteins placed by automatic annotation (unreviewed entries).

Sub-pathway: L-methionine from L-homocysteine (MetH route)
Step 1 of 1: methionine synthase (EC 2.1.1.13). Genes: Mtr_1 (CERCOR_R12628, A0A851RAE7)
  (6S)-5-methyl-5,6,7,8-tetrahydrofolate + L-homocysteine = (6S)-5,6,7,8-tetrahydrofolate + L-methionine [RHEA:11172]

Not placed at a step:
Other members. Genes: Bhmt (CERCOR_R01018, A0A851R4Z4)
